Tetrahydrofolate biosynthesis in Streptomyces phyllanthi

Class: Cofactor biosynthesis. Proteins placed by automatic annotation (unreviewed entries).

Sub-pathway: 2-amino-4-hydroxy-6-hydroxymethyl-7,8-dihydropteridine diphosphate from 7,8-dihydroneopterin triphosphate
Step 3 of 4: dihydroneopterin aldolase (EC 4.1.2.25). Genes: folB (FNH04_33725, A0A5N8WES8)
  7,8-dihydroneopterin = 6-hydroxymethyl-7,8-dihydropterin + glycolaldehyde [RHEA:10540]
Step 4 of 4: 2-amino-4-hydroxy-6-hydroxymethyldihydropteridine diphosphokinase (EC 2.7.6.3). Genes: folK (FNH04_33720, A0A5N8WE67)
  6-hydroxymethyl-7,8-dihydropterin + ATP = (7,8-dihydropterin-6-yl)methyl diphosphate + AMP + H(+) [RHEA:11412]

Sub-pathway: 7,8-dihydrofolate from 2-amino-4-hydroxy-6-hydroxymethyl-7,8-dihydropteridine diphosphate and 4-aminobenzoate
Step 1 of 2: dihydropteroate synthase (EC 2.5.1.15). Genes: folP (FNH04_33735, A0A5N8WB42)
  (7,8-dihydropterin-6-yl)methyl diphosphate + 4-aminobenzoate = 7,8-dihydropteroate + diphosphate [RHEA:19949]

Sub-pathway: 5,6,7,8-tetrahydrofolate from 7,8-dihydrofolate
Step 1 of 1: dihydrofolate reductase (EC 1.5.1.3). Genes: FNH04_13450 (A0A5N8W049)
  (6S)-5,6,7,8-tetrahydrofolate + NADP(+) = 7,8-dihydrofolate + NADPH + H(+) [RHEA:15009]
